EMBL GEMs Gordonia effusa NBRC 100432, a genome-scale metabolic model of Gordonia effusa NBRC 100432: subsystems with one or two reactions
The model file names no subsystems; reactions are grouped by the subsystem or pathway that their identifiers have in BiGG, VMH, KEGG or MetaCyc, so a group may be only a fragment of its pathway.

1. 3-oxoadipyl-CoA thiolase, EC 2.3.1.174
   CoA + 3-Oxoadipyl-CoA -> Acetyl-CoA + Succinyl-CoA  (cytosol)
   Genes: WP_007318959.1 or WP_007319787.1
Subsystem: Benzoate degradation

1. 4-Aminobutyraldehyde:NAD+ oxidoreductase, EC 1.2.1.3
   4-Aminobutanal + H2O + NADP+ -> 4-Aminobutanoate + 2 H+ + NADPH  (cytosol)
   Genes: WP_007319149.1
Subsystem: Urea cycle and metabolism of amino groups

1. Phosphoacetylglucosamine mutase, EC 5.4.2.3
   N-Acetyl-D-glucosamine 6-phosphate <-> N-Acetyl-D-glucosamine 1-phosphate  (cytosol)
   Genes: WP_007320053.1
Subsystem: Aminosugars metabolism

1. Adenosine kinase
   Adenosine + GTP -> AMP + GDP + H+  (cytosol)
   Genes: WP_040524212.1
2. Adenosine kinase
   Adenosine + DGTP -> AMP + DGDP + H+  (cytosol)
   Genes: WP_040524212.1
Subsystem: Purine synthesis

1. 4 amino 5 hydroxymethyl 2 methylpyrimidine synthetase
   5-amino-1-(5-phospho-D-ribosyl)imidazole + 2 H+ -> 4-Amino-5-hydroxymethyl-2-methylpyrimidine + Glycolaldehyde + Phosphate  (cytosol)
   Genes: WP_007316960.1
Subsystem: Thiamine metabolism

1. Phosphoribosylaminoimidazole carboxylase, EC 4.1.1.21
   5-amino-1-(5-phospho-D-ribosyl)imidazole + CO2 <-> 5-amino-1-(5-phospho-D-ribosyl)imidazole-4-carboxylate + H+  (cytosol)
   Genes: WP_007320074.1 and WP_083837392.1
Subsystem: IMP Biosynthesis

1. Allantoin transport in via proton symport
   Allantoin [extracellular space] + H+ [extracellular space] <-> Allantoin [cytosol] + H+ [cytosol]
   Genes: WP_007319398.1
2. Nucleoside diphosphate kinase  ATPIDP, EC 2.7.4.6
   ATP + IDP -> ADP + ITP  (cytosol)
   Genes: WP_083837270.1
Subsystem: Purine metabolism

1. S-adenosylmethione:2-demthylmenaquinone methyltransferase (menaquinone 8)
   2-Demethylmenaquinone 8 + S-Adenosyl-L-methionine + H+ -> S-Adenosyl-L-homocysteine + Menaquinol 8  (cytosol)
   Genes: WP_007317339.1
Subsystem: Ubiquinone Biosynthesis

1. B alanine pyruvate aminotransferase, EC 2.6.1.18
   Beta-Alanine + Pyruvate <-> L-Alanine + Malonate semialdehyde  (cytosol)
Subsystem: beta-Alanine metabolism

1. Betaine-aldehyde dehydrogenase, EC 1.2.1.8
   Betaine aldehyde + H2O + NAD+ -> Glycine betaine + 2 H+ + NADH  (cytosol)
   Genes: WP_007317704.1 or WP_007317848.1
2. Glycine-cleavage complex, EC 1.4.4.2
   Glycine + H+ + Lipoylprotein -> CO2 + S Aminomethyldihydrolipoylprotein  (cytosol)
   Genes: WP_007319373.1
Subsystem: Glycine, serine and threonine metabolism

1. Betaine-aldehyde dehydrogenase, EC 1.2.1.8
   Betaine aldehyde + H2O + NADP+ -> Glycine betaine + 2 H+ + NADPH  (cytosol)
   Genes: WP_007317704.1 or WP_007317848.1
2. CHOLINE-SULFATASE-RXN, EC 3.1.6.6
   H2O + Choline sulfate -> Choline + H+ + Sulfate  (cytosol)
   Genes: WP_007317229.1
Subsystem: Alternate Carbon and Nitrogen source, Amines and Polyamines Metabolism

1. R R  butanediol dehydrogenase, EC 1.1.1.4
   NAD+ + R R 2 3 Butanediol <-> H+ + NADH + R Acetoin  (cytosol)
   Genes: WP_007318110.1
2. HCO3 equilibration reaction, EC 4.2.1.1
   CO2 + H2O <-> H+ + Bicarbonate  (cytosol)
   Genes: WP_007317377.1 or WP_007317841.1 or WP_040525705.1 (can also be spontaneous)
Subsystem: Butanoate metabolism

1. Choline dehydrogenase, EC 1.1.1.1
   Choline + NAD+ -> Betaine aldehyde + H+ + NADH  (cytosol)
   Genes: WP_007317703.1
2. D amino acid oxidase, EC 1.4.3.3
   D-Alanine + H2O + O2 -> Hydrogen peroxide + Ammonium + Pyruvate  (cytosol)
   Genes: WP_007316972.1
Subsystem: Other Amino Acid Metabolism

1. DCTP deaminase, EC 3.5.4.13
   CTP + H+ + H2O -> Ammonium + UTP  (cytosol)
   Genes: WP_007316415.1
Subsystem: Pyrimidine metabolism

1. Dihydroneopterin aldolase
   Dihydroneopterin -> Glycolaldehyde + 2 Amino 4 hydroxy 6 hydroxymethyl 7 8 dihydropteridine  (cytosol)
Subsystem: Folate biosynthesis

1. DHORD3, EC 1.3.3.1
   (S)-Dihydroorotate + Menaquinone 6 <-> Orotate + Menaquinol 6  (cytosol)
   Genes: WP_007319919.1
Subsystem: UTP/CTP de novo Synthesis

1. GTP cyclohydrolase II
   GTP + 3 H2O -> Formate + 2 H+ + Diphosphate + 2 5 Diamino 6 hydroxy 4 5 phosphoribosylamino pyrimidine  (cytosol)
   Genes: WP_040524802.1
2. Diaminohydroxyphosphoribosylaminopyrimidine deaminase
   H+ + H2O + 2 5 Diamino 6 hydroxy 4 5 phosphoribosylamino pyrimidine -> 5-Amino-6-(5'-phosphoribosylamino)uracil + Ammonium  (cytosol)
   Genes: WP_007317546.1
Subsystem: Riboflavin metabolism

1. Formate dehydrogenase, EC 1.2.1.2
   Formate + NAD+ -> CO2 + NADH  (cytosol)
   Genes: WP_007317146.1 and WP_007317147.1
Subsystem: Methane metabolism

1. FMN reductase  NADPH dependent
   FMN + H+ + NADPH -> NADP+ + Flavin mononucleotide reduced  (cytosol)
Subsystem: Membrane bioenergetics

1. Ferredoxin---NADP+ reductase, EC 1.18.1.2
   H+ + NADP+ + 2 Reduced ferredoxin <-> NADPH + 2 Oxidized ferredoxin  (cytosol)
2. Mehler reaction, EC 1.6.3.2
   H+ + NADPH + 0.5 O2 -> H2O + NADP+  (cytosol)
   Genes: WP_040525048.1
Subsystem: Photosynthesis

1. Glycine cleavage complex, EC 2.1.2.10
   5,6,7,8-Tetrahydrofolate + S Aminomethyldihydrolipoylprotein -> 5,10-Methylenetetrahydrofolate + Ammonium + Dihydrolipolprotein  (cytosol)
   Genes: WP_040524191.1
Subsystem: One carbon pool by folate

1. Beta-glucuronidase (tryptophanyl)
   H2O + Tryptophanyl-beta-D-glucuronide -> D-Glucuronate + H+ + L-Tryptophan  (cytosol)
2. Glucuronosyltransferase (tryptophanyl)
   L-Tryptophan + UDP-D-glucuronate <-> UDP + Tryptophanyl-beta-D-glucuronide  (cytosol)
Subsystem: Galactose metabolism

1. D-Glyceraldehyde dehydrogenase, EC 1.2.1.3
   D-Glyceraldehyde + H2O + NAD+ -> (R)-Glycerate + 2 H+ + NADH  (cytosol)
   Genes: WP_007316517.1 or WP_007319149.1
Subsystem: Glycerolipid metabolism

1. Glycerate kinase, EC 2.7.1.31
   ATP + (R)-Glycerate -> 3-Phospho-D-glycerate + ADP + H+  (cytosol)
   Genes: WP_007318984.1
2. OXACOAL, EC 6.2.1.8
   ATP + CoA + Oxalate -> AMP + Oxalyl-CoA + Diphosphate  (cytosol)
Subsystem: Glyoxylate Metabolism

1. Glyoxalase I; Ni-dependent, EC 4.4.1.5
   (R)-S-Lactoylglutathione <-> Reduced glutathione + Methylglyoxal  (cytosol)
   Genes: WP_007315855.1
Subsystem: Calvin cycle/Pentose phosphate pathway

1. Glutathione peridoxase, EC 1.11.1.9
   2 Reduced glutathione + Hydrogen peroxide -> Oxidized glutathione + 2 H2O  (cytosol)
   Genes: WP_007318085.1
2. Glutathione hydralase (periplasmic), EC 3.4.19, 3.4.19.13
   Reduced glutathione + H2O -> Cys-Gly + L-Glutamate  (cytosol)
Subsystem: Glutathione metabolism

1. 3-hydroxycinnamic acid transport via proton symport, reversible
   3-hydroxycinnamic acid [extracellular space] + H+ [extracellular space] <-> 3-hydroxycinnamic acid [cytosol] + H+ [cytosol]
   Genes: WP_085949498.1
2. 3-(3-hydroxyphenyl)propionate transport via proton symport, reversible
   3-(3-hydroxy-phenyl)propionate [extracellular space] + H+ [extracellular space] <-> 3-(3-hydroxy-phenyl)propionate [cytosol] + H+ [cytosol]
   Genes: WP_085949498.1
Subsystem: Putative Transporters

1. 2-hydroxyhepta-2,4-diene-1,7-dioate isomerase
   2-Hydroxyhepta-2-4-dienedioate <-> 2-Oxohept-3-ene-1,7-dioate  (cytosol)
   Genes: WP_007317720.1
2. 2-oxo-hept-3-ene-1,7-dioate hydratase, EC 4.2.1.-
   H2O + 2-Oxohept-3-ene-1,7-dioate -> 2,4-Dihydroxyhept-2-enedioate  (cytosol)
   Genes: WP_007318204.1
Subsystem: Tyrosine metabolism

1. Isobutyryl-CoA mutase, EC 5.4.99.13
   Butanoyl-CoA <-> Isobutyryl-CoA  (cytosol)
Subsystem: Central Metabolism

1. Isocitrate dehydrogenase (NAD), EC 1.1.1.41
   Isocitrate + NAD+ <-> 2-Oxoglutarate + CO2 + NADH  (cytosol)
   Genes: WP_007318355.1
Subsystem: Citrate cycle (TCA cycle)

1. Potassium transport out via proton antiport
   Potassium [cytosol] + H+ [extracellular space] -> H+ [cytosol] + Potassium [extracellular space]
   Genes: WP_007316316.1 or WP_007316922.1 or WP_007316923.1 or WP_007316924.1 or WP_007316927.1
2. Nitrite transport, extracellular
   Nitrite [cytosol] -> Nitrite [extracellular space]
   Genes: WP_007317360.1
Subsystem: Channel-type facilitator

1. Alpha glucosidase, EC 3.2.1.20
   H2O + Maltose -> 2 D-Glucose  (cytosol)
   Genes: WP_083837268.1
2. Maltose phosphorylase, EC 2.4.1.8
   Maltose + Phosphate -> D-Glucose + Beta D Glucose 1 phosphate  (cytosol)
   Genes: WP_007315894.1
Subsystem: Starch and sucrose metabolism

1. Myo Inositol 1 phosphate synthase, EC 5.5.1.4
   D-Glucose 6-phosphate -> 1D-myo-Inositol 1-phosphate  (cytosol)
   Genes: WP_007319033.1
Subsystem: Inositol phosphate metabolism

1. Methylmalonate-semialdehyde dehydrogenase (propanol), EC 1.2.1.87
   CoA + NAD+ + Propanal <-> H+ + NADH + Propanoyl-CoA  (cytosol)
   Genes: WP_007317078.1
Subsystem: 1 2 Propanediol Catabolism

1. Methylmalonate-semialdehyde dehydrogenase (malonic semialdehyde), EC 1.2.1.27
   CoA + Malonate semialdehyde + NAD+ -> Acetyl-CoA + CO2 + NADH  (cytosol)
   Genes: WP_007317078.1
Subsystem: Inositol Metabolism

1. MOTS
   Maltoheptaose -> Maltooligosyltrehalose  (cytosol)
   Genes: WP_007318149.1
2. MOTH
   H2O + Maltooligosyltrehalose -> Maltopentaose + Trehalose  (cytosol)
   Genes: WP_007318159.1
Subsystem: Sugar Metabolism

1. Nicotinate-mononucleotide adenylyltransferase, EC 6.3.5.1
   ATP + Deamino-NAD+ + L-Glutamine + H2O -> AMP + L-Glutamate + H+ + NAD+ + Diphosphate  (cytosol)
   Genes: WP_007318809.1
Subsystem: NAD Metabolism

1. NAPRTase, EC 2.4.2.11
   H+ + Nicotinate + 5-Phospho-alpha-D-ribose 1-diphosphate -> Nicotinate D-ribonucleotide + Diphosphate  (cytosol)
   Genes: WP_007319991.1
Subsystem: Nicotinate and nicotinamide metabolism

1. Ammomnium proton dissociation
   H+ + Ammonia <-> Ammonium  (cytosol)
   Genes: none (spontaneous)
Subsystem: Other

1. Nucleoside-triphosphatase (ATP), EC 3.6.4.9
   ATP + H2O -> ADP + H+ + Phosphate  (cytosol)
   Genes: WP_007315838.1 or WP_007316919.1 or WP_007318056.1
2. ATP maintenance requirement, EC 3.6.1.15, 3.6.1.3, 3.6.1.5
   ATP + H2O -> ADP + H+ + Phosphate  (cytosol)
   Genes: none (spontaneous)
Subsystem: Biomass and maintenance functions

1. NTRARz
   Nitrate + Reduced thioredoxin -> H2O + Nitrite + Oxidized thioredoxin  (cytosol)
   Genes: WP_007317280.1
Subsystem: Nitrite metabolism

1. Oxalate decarboxylase, EC 4.1.1.2
   H+ + Oxalate -> CO2 + Formate  (cytosol)
Subsystem: Photorespiration/Glyoxylate Degredation

1. Pyruvate dehydrogenase (lipoamide), EC 1.2.4.1
   H+ + Pyruvate + Lipoamide -> CO2 + S-Acetyldihydrolipoamide  (cytosol)
   Genes: WP_007316879.1
2. Pyruvate dehydrogenase (dihydrolipoamide) reversible, EC 2.3.1.12
   CoA + S-Acetyldihydrolipoamide <-> Acetyl-CoA + Dihydrolipoamide  (cytosol)
Subsystem: Gluconeogenesis

1. Polyphosphate kinase
   ATP + Diphosphate -> ADP + Inorganic triphosphate  (cytosol)
   Genes: WP_007316835.1 or WP_007317669.1
2. Polyphosphate kinase
   ATP + Phosphate -> ADP + Diphosphate  (cytosol)
   Genes: WP_007316835.1
Subsystem: Respiration

1. 4'-Phosphopantothenate:L-cysteine ligase, EC 6.3.2.5
   D-4'-Phosphopantothenate + ATP + L-Cysteine -> N-((R)-4-Phosphopantothenoyl)-L-cysteine + AMP + H+ + Diphosphate  (cytosol)
   Genes: WP_007317552.1
Subsystem: CoA Biosynthesis

1. Pyridoxal oxidase, EC 1.4.3.5
   2 Hydrogen peroxide + Pyridoxamine -> 2 H2O + Ammonium + 0.5 O2 + Pyridoxal  (cytosol)
   Genes: WP_007317067.1
Subsystem: Pyridoxine Metabolism

1. 5 deoxyribos 5 ylhomocysteinase, EC 4.4.1.21
   H2O + S-Ribosyl-L-homocysteine -> L-Homocysteine + D-Ribose  (cytosol)
Subsystem: Amino acids and related molecules

1. Sulfate adenylyltransferase, EC 2.7.7.4
   ATP + H+ + Sulfate -> Adenosine 5'-phosphosulfate + Diphosphate  (cytosol)
   Genes: WP_007319300.1 and WP_007319301.1
Subsystem: Nucleotides

1. D sorbitol transport in via proton symport
   H+ [extracellular space] + D-Sorbitol [extracellular space] -> H+ [cytosol] + D-Sorbitol [cytosol]
Subsystem: Secondary transporters

1. SHCHCS
   Isochorismate + Succinic semialdehyde -> 2-Succinyl-6-hydroxy-2,4-cyclohexadiene-1-carboxylate + Pyruvate  (cytosol)
   Genes: WP_040524735.1
Subsystem: Cofactor Metabolism

1. Succinyl-coA reductase (NADPH), EC 1.2.1.76
   H+ + NADPH + Succinyl-CoA <-> CoA + NADP+ + Succinic semialdehyde  (cytosol)
   Genes: WP_007318835.1
Subsystem: Oxidoreduction of electron transfer metabolites

1. Succinyl:benzoate CoA transferase
   4 H+ + Succinyl-CoA + Benzoate <-> Succinate + Benzoyl-CoA  (cytosol)
   Genes: WP_050949818.1
2. Succinyl:4-hydroxybenzoate CoA transferase
   4-Hydroxybenzoate + Succinyl-CoA <-> Succinate + 4 hydroxybenoyl CoA  (cytosol)
   Genes: WP_050949818.1
Subsystem: Aromatic Compound degradation

1. Succinate dehydrogenase cytochrome b
   FADH2 + Ubiquinone -> FAD + Ubiquinol  (cytosol)
   Genes: WP_007316326.1
Subsystem: Energy Metabolism

1. Hydrogen peroxide reductase (thioredoxin), EC 1.11.1.16
   Hydrogen peroxide + Reduced thioredoxin -> 2 H2O + Oxidized thioredoxin  (cytosol)
   Genes: WP_007318085.1 or (WP_007316604.1 and WP_007319955.1) or (WP_007319839.1 and WP_007319955.1)
Subsystem: Cofactor and Prosthetic Group Metabolism

1. Tryptophan transaminase, EC 2.6.1.27
   2-Oxoglutarate + L-Tryptophan <-> L-Glutamate + Indolepyruvate  (cytosol)
   Genes: WP_007316089.1
Subsystem: Tryptophan metabolism

1. Urease, EC 3.5.1.5
   2 H+ + H2O + Urea -> CO2 + 2 Ammonium  (cytosol)
   Genes: WP_007319180.1 and WP_007319181.1 and WP_040525383.1
Subsystem: UREA CYCLE